MapMan bin: Cell wall organisation > pectin > rhamnogalacturonan I > modification and degradation > alpha-L-arabinofuranosidase activities > bifunctional alpha-L-arabinofuranosidase and beta-D-xylosidase (BXL)
Species: Daucus carota
Database: MapMan bin assignment (PLAZA 5.0)
Identifier: 21.3.2.2.4.2
Parent bin: Cell wall organisation > pectin > rhamnogalacturonan I > modification and degradation > alpha-L-arabinofuranosidase activities

Genes assigned to this bin (10):
- DCAR_001800
- DCAR_002504
- DCAR_003937
- DCAR_006662
- DCAR_008715
- DCAR_009480
- DCAR_012369
- DCAR_021840
- DCAR_023335
- DCAR_025857
